Organism: Beta vulgaris
Source: MapMan bin assignment (PLAZA 5.0)

SNF1-related SnRK1 complex (7):
EL10Ac4g09404, EL10Ac6g13161, EL10Ac8g20258, EL10Ac9g21705, EL10Ac9g22373, EL10Ac9g22567, EL10As4g23389

SNF1-related (4):
EL10Ac6g14822, EL10Ac1g01163, EL10Ac9g21817, EL10Ac4g08978

SNF1-related (15):
EL10Ac1g00198, EL10Ac1g00463, EL10Ac2g03455, EL10Ac2g04260, EL10Ac3g06250, EL10Ac7g15857, EL10Ac7g15860, EL10Ac7g17058, EL10Ac7g17061, EL10Ac8g18263, EL10Ac8g18675, EL10Ac8g19634, EL10Ac8g20582, EL10Ac8g20584, EL10Ac9g22210

Subgroup 4 (15):
EL10Ac1g00085 EL10Ac1g02091 EL10Ac3g05585 EL10Ac3g07068 EL10Ac4g07804 EL10Ac4g08744 EL10Ac4g09747 EL10Ac4g10105 EL10Ac4g10241 EL10Ac5g10925 EL10Ac5g11805 EL10Ac5g12555 EL10Ac5g12853 EL10Ac8g20052 EL10Ac9g21542

Subgroup 5 (5):
EL10Ac1g00205, EL10Ac8g19412, EL10Ac3g05202, EL10Ac3g07256, EL10Ac6g15149

Subgroup 6 (2):
EL10Ac1g01092, EL10Ac3g05679

PEP carboxylase (2):
EL10Ac4g09069, EL10Ac3g05012

Subgroup 8 (1):
EL10Ac7g16406

MapMan bin: Protein modification > phosphorylation > CAMK protein kinase superfamily
Identifier: 18.4.5
Parent bin: Protein modification > phosphorylation
Child terms with annotated genes: Protein modification > phosphorylation > CAMK protein kinase superfamily > SNF1-related SnRK1 kinase complex (7); Protein modification > phosphorylation > CAMK protein kinase superfamily > SNF1-related protein kinase (SnRK2) (4); Protein modification > phosphorylation > CAMK protein kinase superfamily > SNF1-related protein kinase (SnRK3) (15); Protein modification > phosphorylation > CAMK protein kinase superfamily > protein kinase (CDPK) (15); Protein modification > phosphorylation > CAMK protein kinase superfamily > protein kinase (CRK) (5); Protein modification > phosphorylation > CAMK protein kinase superfamily > protein kinase (PEPRK) (2); Protein modification > phosphorylation > CAMK protein kinase superfamily > PEP carboxylase kinase (PPCK) (2); Protein modification > phosphorylation > CAMK protein kinase superfamily > protein kinase (GRIK) (1)
